# Steroid biosynthesis - Anguilla anguilla (European eel)
KEGG pathway aang00100
Organism: Anguilla anguilla (European eel) (Eukaryotes > Animals > Fishes > other Teleostei)
Genes are placed on KEGG's reference pathway by orthology. The organism may not use every step.
Class: Metabolism > Lipid metabolism

Cholecalciferol biosynthesis (module M00103, complete in this genome)
1. 7-Dehydrocholesterol => Vitamin D3. 7-Dehydrocholesterol + hn <=> Vitamin D3 (R03311). Non-enzymatic.
2. Vitamin D3 => Calcidiol. Calcidiol + [Oxidized NADPH---hemoprotein reductase] + H2O <=> Vitamin D3 + [Reduced NADPH---hemoprotein reductase] + Oxygen (R03611, EC 1.14.14.24). Catalysed by vitamin D 25-hydroxylase: cyp2r1 (118227173).
3. Calcidiol => Calcitriol. Calcidiol + 2 Reduced adrenal ferredoxin + 2 H+ + Oxygen <=> Calcitriol + Oxidized adrenal ferredoxin + H2O (R03610, EC 1.14.15.18). Catalysed by calcidiol 1-monooxygenase (25-hydroxyvitamin D3 1alpha-hydroxylase): cyp27b1 (118210837).

Cholesterol biosynthesis, FPP => cholesterol (module M00101, partly present)
1. trans,trans-Farnesyl diphosphate => Presqualene diphosphate. 2 trans,trans-Farnesyl diphosphate <=> Diphosphate + Presqualene diphosphate (R00702, EC 2.5.1.21). Catalysed by farnesyl-diphosphate farnesyltransferase: fdft1 (118230084).
2. Presqualene diphosphate => Squalene. Presqualene diphosphate + NADPH + H+ <=> Diphosphate + Squalene + NADP+ (R02872, EC 2.5.1.21). Catalysed by farnesyl-diphosphate farnesyltransferase: fdft1.
3. Squalene => (S)-2,3-Epoxysqualene. Squalene + Oxygen + [Reduced NADPH---hemoprotein reductase] <=> (S)-2,3-Epoxysqualene + [Oxidized NADPH---hemoprotein reductase] + H2O (R02874, EC 1.14.14.17). Catalysed by squalene monooxygenase: sqlea (118216892).
4. (S)-2,3-Epoxysqualene <=> Lanosterol (R03199, EC 5.4.99.7). Catalysed by lanosterol synthase: lss (118222420).
5. Lanosterol => 4,4-Dimethyl-5alpha-cholesta-8,14,24-trien-3beta-ol. Lanosterol + 3 [Reduced NADPH---hemoprotein reductase] + 3 Oxygen <=> 4,4-Dimethyl-5alpha-cholesta-8,14,24-trien-3beta-ol + Formate + 3 [Oxidized NADPH---hemoprotein reductase] + 4 H2O (R05640, EC 1.14.14.154). Catalysed by sterol 14alpha-demethylase: cyp51a1 (118215084).
6. 4,4-Dimethyl-5alpha-cholesta-8,14,24-trien-3beta-ol => 14-Demethyllanosterol. 14-Demethyllanosterol + NADP+ <=> 4,4-Dimethyl-5alpha-cholesta-8,14,24-trien-3beta-ol + NADPH + H+ (R05639, EC 1.3.1.70). Catalysed by Delta14-sterol reductase: tm7sf2 (118235564); Delta14-sterol reductase (lamin-B receptor): lbr (118230081).
7. 14-Demethyllanosterol => 4alpha-Methylzymosterol-4-carboxylate. Reaction R07509. No gene is listed for this step.
8. 4alpha-Methylzymosterol-4-carboxylate => 3-Keto-4-methylzymosterol. 4alpha-Methylzymosterol-4-carboxylate + NADP+ <=> 3-Keto-4-methylzymosterol + NADPH + H+ + CO2 (R07494, EC 1.1.1.170). Catalysed by sterol-4alpha-carboxylate 3-dehydrogenase (decarboxylating): nsdhl (118236510).
9. 3-Keto-4-methylzymosterol => 4alpha-Methylzymosterol. 3-Keto-4-methylzymosterol + NADPH + H+ <=> 4alpha-Methylzymosterol + NADP+ (R07495, EC 1.1.1.270). Catalysed by 17beta-estradiol 17-dehydrogenase / 3beta-hydroxysteroid 3-dehydrogenase: hsd17b7 (118230844).
10. 4alpha-Methylzymosterol => 4alpha-Carboxy-5alpha-cholesta-8,24-dien-3beta-ol. Reaction R12403. No gene is listed for this step.
11. 4alpha-Carboxy-5alpha-cholesta-8,24-dien-3beta-ol => Zymosterone. 4alpha-Carboxy-5alpha-cholesta-8,24-dien-3beta-ol + NADP+ <=> Zymosterone + NADPH + H+ + CO2 (R12404, EC 1.1.1.170). Catalysed by sterol-4alpha-carboxylate 3-dehydrogenase (decarboxylating): nsdhl.
12. Zymosterone => Zymosterol. Zymosterone + NADPH + H+ <=> Zymosterol + NADP+ (R12405, EC 1.1.1.270). Catalysed by 17beta-estradiol 17-dehydrogenase / 3beta-hydroxysteroid 3-dehydrogenase: hsd17b7.
13. Zymosterol <=> 5alpha-Cholest-8-en-3beta-ol. Zymosterol + NADPH + H+ <=> 5alpha-Cholest-8-en-3beta-ol + NADP+ (R07498, EC 1.3.1.72). Catalysed by Delta24-sterol reductase: dhcr24 (118226457).
14. 5alpha-Cholest-8-en-3beta-ol => Lathosterol. Lathosterol <=> 5alpha-Cholest-8-en-3beta-ol (R03353, EC 5.3.3.5). Catalysed by cholestenol Delta-isomerase: ebp (118210773).
15. Lathosterol => 7-Dehydrocholesterol. Lathosterol + 2 Ferrocytochrome b5 + Oxygen + 2 H+ <=> 7-Dehydrocholesterol + 2 Ferricytochrome b5 + 2 H2O (R07215, EC 1.14.19.20). Catalysed by Delta7-sterol 5-desaturase: sc5d (118235410).
16. 7-Dehydrocholesterol => Cholesterol. Cholesterol + NAD+ <=> 7-Dehydrocholesterol + NADH + H+ (R01451, EC 1.3.1.21). Catalysed by 7-dehydrocholesterol reductase: dhcr7 (118228367). Alternatively: Cholesterol + NADP+ <=> 7-Dehydrocholesterol + NADPH + H+ (R01456, EC 1.3.1.21). Catalysed by 7-dehydrocholesterol reductase: dhcr7.

Further reactions
- Obtusifoliol => 4alpha-Methyl-5alpha-ergosta-8,14,24(28)-trien-3beta-ol. Obtusifoliol + 3 [Reduced NADPH---hemoprotein reductase] + 3 Oxygen <=> 4alpha-Methyl-5alpha-ergosta-8,14,24(28)-trien-3beta-ol + Formate + 3 [Oxidized NADPH---hemoprotein reductase] + 4 H2O (R05731, EC 1.14.14.154). Catalysed by sterol 14alpha-demethylase: cyp51a1.
- 4alpha-Methyl-5alpha-ergosta-8,14,24(28)-trien-3beta-ol => 4alpha-Methylfecosterol. 4alpha-Methyl-5alpha-ergosta-8,14,24(28)-trien-3beta-ol + NADPH + H+ <=> 4alpha-Methylfecosterol + NADP+ (R07483, EC 1.3.1.70). Catalysed by Delta14-sterol reductase: tm7sf2.
- 4alpha-Methylfecosterol <=> 24-Methylenelophenol (R07484, EC 5.3.3.5). Catalysed by cholestenol Delta-isomerase: ebp.
- Delta7-Avenasterol => 5-Dehydroavenasterol. Delta7-Avenasterol + 2 Ferrocytochrome b5 + Oxygen + 2 H+ <=> 5-Dehydroavenasterol + 2 Ferricytochrome b5 + 2 H2O (R07486, EC 1.14.19.20). Catalysed by Delta7-sterol 5-desaturase: sc5d.
- 5-Dehydroavenasterol <=> Isofucosterol (R07487, EC 1.3.1.21). Catalysed by 7-dehydrocholesterol reductase: dhcr7.
- Isofucosterol => beta-Sitosterol. Isofucosterol + NADPH + H+ <=> beta-Sitosterol + NADP+ (R07488, EC 1.3.1.-). Catalysed by Delta24-sterol reductase: dhcr24.
- Episterol => 5-Dehydroepisterol. Episterol + 2 Ferrocytochrome b5 + Oxygen + 2 H+ <=> 5-Dehydroepisterol + 2 Ferricytochrome b5 + 2 H2O (R07491, EC 1.14.19.20). Catalysed by Delta7-sterol 5-desaturase: sc5d.
- 5-Dehydroepisterol <=> 24-Methylenecholesterol (R07492, EC 1.3.1.21). Catalysed by 7-dehydrocholesterol reductase: dhcr7.
- 24-Methylenecholesterol => Campesterol. 24-Methylenecholesterol + NADPH + H+ <=> Campesterol + NADP+ (R07493, EC 1.3.1.-). Catalysed by Delta24-sterol reductase: dhcr24.
- Episterol => 5,7,24(28)-Ergostatrienol. Episterol + 2 Ferrocytochrome b5 + Oxygen + 2 H+ <=> 5,7,24(28)-Ergostatrienol + 2 Ferricytochrome b5 + 2 H2O (R07505). Catalysed by Delta7-sterol 5-desaturase: sc5d.
- 24-Methylenecholesterol => 24-epi-Campesterol. 24-Methylenecholesterol + NADPH + H+ <=> 24-epi-Campesterol + NADP+ (R11096, EC 1.3.1.-). Catalysed by Delta24-sterol reductase: dhcr24.
- Lanosterol <=> 24,25-Dihydrolanosterol. Lanosterol + NADPH + H+ <=> 24,25-Dihydrolanosterol + NADP+ (R03689, EC 1.3.1.72). Catalysed by Delta24-sterol reductase: dhcr24.
- Lanosterol => 4,4-Dimethyl-5alpha-cholesta-8,14,24-trien-3beta-ol. Lanosterol + 6 Reduced ferredoxin + 6 H+ + 3 Oxygen <=> 4,4-Dimethyl-5alpha-cholesta-8,14,24-trien-3beta-ol + Formate + 6 Oxidized ferredoxin + 4 H2O (R12323, EC 1.14.15.36). Catalysed by sterol 14alpha-demethylase: cyp51a1.
- 14-Demethyllanosterol <=> 4,4-Dimethyl-5alpha-cholesta-8-en-3beta-ol. 14-Demethyllanosterol + NADPH + H+ <=> 4,4-Dimethyl-5alpha-cholesta-8-en-3beta-ol + NADP+ (R07499, EC 1.3.1.72). Catalysed by Delta24-sterol reductase: dhcr24.
- Zymosterol <=> 5alpha-Cholesta-7,24-dien-3beta-ol (R04804, EC 5.3.3.5). Catalysed by cholestenol Delta-isomerase: ebp.
- 7-Dehydrodesmosterol <=> 7-Dehydrocholesterol. 7-Dehydrodesmosterol + NADPH + H+ <=> 7-Dehydrocholesterol + NADP+ (R07507, EC 1.3.1.72). Catalysed by Delta24-sterol reductase: dhcr24.
- Lathosterol <=> 5alpha-Cholesta-7,24-dien-3beta-ol. Lathosterol + NADP+ <=> 5alpha-Cholesta-7,24-dien-3beta-ol + NADPH + H+ (R05703, EC 1.3.1.72). Catalysed by Delta24-sterol reductase: dhcr24.
- Cholesterol <=> Desmosterol. Cholesterol + NADP+ <=> Desmosterol + H+ + NADPH (R01457, EC 1.3.1.72). Catalysed by Delta24-sterol reductase: dhcr24.
- Cholesterol <=> Cholesterol ester. Acyl-CoA + Cholesterol <=> CoA + Cholesterol ester (R01461, EC 2.3.1.26). Catalysed by sterol O-acyltransferase: soat2 (118210915), soat1 (118226300).
- Cholesterol ester => Cholesterol. Cholesterol ester + H2O <=> Cholesterol + Fatty acid (R01462, EC 3.1.1.13). Catalysed by lysosomal acid lipase/cholesteryl ester hydrolase: lipf (118218755).
- Calcidiol => Secalciferol. Calcidiol + 2 Reduced adrenal ferredoxin + 2 H+ + Oxygen <=> Secalciferol + 2 Oxidized adrenal ferredoxin + H2O (R09516, EC 1.14.15.16). Catalysed by vitamin D3 24-hydroxylase: cyp24a1 (118210803).
- Calcitriol => Calcitetrol. Calcitriol + 2 Reduced adrenal ferredoxin + 2 H+ + Oxygen <=> Calcitetrol + 2 Oxidized adrenal ferredoxin + H2O (R09515, EC 1.14.15.16). Catalysed by vitamin D3 24-hydroxylase: cyp24a1.

Modules complete in this genome
- Cholecalciferol biosynthesis (M00103)
